MapMan bin: RNA biosynthesis > RNA polymerase II-dependent transcription > transcription co-activation > MEDIATOR complex > head module > component MED22
Species: Miscanthus sinensis
Database: MapMan bin assignment (PLAZA 5.0)
Identifier: 15.3.4.4.1.8
Parent bin: RNA biosynthesis > RNA polymerase II-dependent transcription > transcription co-activation > MEDIATOR complex > head module

Genes assigned to this bin (3):
- Misin05G077100
- Misin06G239700
- MisinT414500
